A KEGG organism pathway
Organism: Paenibacillus swuensis (Prokaryotes > Bacteria > Bacilli > Paenibacillus)
The steps and any description are KEGG's general ones. This genome's genes are matched to them by orthology.
Only part of this genome's gene assignments is listed here.

[Reaction sequence 1]
1. Phosphoenolpyruvate + CO2 => Oxaloacetate. Orthophosphate + Oxaloacetate <=> H2O + Phosphoenolpyruvate + CO2 (R00345, EC 4.1.1.31). Catalysed by phosphoenolpyruvate carboxylase: SY83_05725.
2. Oxaloacetate => (S)-Malate. (S)-Malate + NAD+ <=> Oxaloacetate + NADH + H+ (R00342, EC 1.1.1.37). Catalysed by malate dehydrogenase: SY83_21555.

[Reaction sequence 2 (genes listed for only part of it)]
1. CO2 + D-Ribulose 1,5-bisphosphate => 3-Phospho-D-glycerate. Reaction R00024.
2. 3-Phospho-D-glycerate => 3-Phospho-D-glyceroyl phosphate. ATP + 3-Phospho-D-glycerate <=> ADP + 3-Phospho-D-glyceroyl phosphate (R01512, EC 2.7.2.3). Catalysed by phosphoglycerate kinase: pgk (SY83_11870).
3. 3-Phospho-D-glyceroyl phosphate => D-Glyceraldehyde 3-phosphate. D-Glyceraldehyde 3-phosphate + Orthophosphate + NAD+ <=> 3-Phospho-D-glyceroyl phosphate + NADH + H+ (R01061, EC 1.2.1.12). Catalysed by glyceraldehyde 3-phosphate dehydrogenase (phosphorylating): SY83_11865.
4. D-Glyceraldehyde 3-phosphate <=> Glycerone phosphate (R01015, EC 5.3.1.1). Catalysed by triosephosphate isomerase (TIM): tpiA (SY83_11875).
5. D-Glyceraldehyde 3-phosphate + Glycerone phosphate => D-Fructose 1,6-bisphosphate. D-Fructose 1,6-bisphosphate <=> Glycerone phosphate + D-Glyceraldehyde 3-phosphate (R01068, EC 4.1.2.13). Catalysed by fructose-bisphosphate aldolase, class II: kbaY (SY83_05875).
6. D-Fructose 1,6-bisphosphate => D-Fructose 6-phosphate. Reaction R00762.
7. D-Fructose 6-phosphate + D-Glyceraldehyde 3-phosphate <=> D-Erythrose 4-phosphate + D-Xylulose 5-phosphate (R01067, EC 2.2.1.1). Catalysed by transketolase: SY83_08735, SY83_08885, SY83_08890, SY83_17020.
8. D-Erythrose 4-phosphate + Glycerone phosphate => Sedoheptulose 1,7-bisphosphate. Sedoheptulose 1,7-bisphosphate <=> Glycerone phosphate + D-Erythrose 4-phosphate (R01829, EC 4.1.2.13). Catalysed by fructose-bisphosphate aldolase, class II: kbaY.
9. From the product of step 7: D-Erythrose 4-phosphate + D-Fructose 6-phosphate => Sedoheptulose 7-phosphate + D-Glyceraldehyde 3-phosphate. Sedoheptulose 7-phosphate + D-Glyceraldehyde 3-phosphate <=> D-Erythrose 4-phosphate + D-Fructose 6-phosphate (R08575, EC 2.2.1.2). Catalysed by transaldolase: SY83_17025, SY83_22185.
10. From the product of step 8: Sedoheptulose 1,7-bisphosphate => Sedoheptulose 7-phosphate. Reaction R01845.
11. Sedoheptulose 7-phosphate + D-Glyceraldehyde 3-phosphate <=> D-Ribose 5-phosphate + D-Xylulose 5-phosphate (R01641, EC 2.2.1.1). Catalysed by transketolase: SY83_08735, SY83_08885, SY83_08890, SY83_17020.
12. D-Ribose 5-phosphate <=> D-Ribulose 5-phosphate (R01056, EC 5.3.1.6). Catalysed by ribose 5-phosphate isomerase B: SY83_10655.
13. From the product of step 11: D-Xylulose 5-phosphate => D-Ribulose 5-phosphate. D-Ribulose 5-phosphate <=> D-Xylulose 5-phosphate (R01529, EC 5.1.3.1). Catalysed by ribulose-phosphate 3-epimerase: SY83_15690, SY83_20270.
14. D-Ribulose 5-phosphate => D-Ribulose 1,5-bisphosphate. Reaction R01523.

The pathway described above: Carbon fixation in photosynthetic organisms - Paenibacillus swuensis
KEGG pathway pswu00710
Class: Metabolism > Energy metabolism

[Modules complete in this genome]
  CAM (Crassulacean acid metabolism), dark (M00168)
